Galactose metabolism in Pseudomonas orientalis

Class: Carbohydrate metabolism. Proteins placed by automatic annotation (unreviewed entries).

Member: UDP-glucose 4-epimerase (EC 5.1.3.2). Genes: SAMN04490197_0229 (A0A1H2DX65)
  UDP-alpha-D-glucose = UDP-alpha-D-galactose [RHEA:22168]
